Transport, Outer Membrane Porin in Microbacterium sediminis YLB 01
Subsystem of EMBL GEMs Microbacterium sediminis YLB 01, a genome-scale metabolic model of Microbacterium sediminis YLB 01. It holds 74 reactions and 2 genes.
The model file names no subsystems; reactions are grouped by the subsystem or pathway that their identifiers have in BiGG, VMH, KEGG or MetaCyc, so a group may be only a fragment of its pathway.

1. 5-Dehydro-D-gluconate transport via diffusion (extracellular to periplasm)
   5-Dehydro-D-gluconate [extracellular space] <=> 5-Dehydro-D-gluconate [periplasm]

2. Acetoacetate transport via diffusion (extracellular to periplasm)
   Acetoacetate [extracellular space] <=> Acetoacetate [periplasm]

3. Acetate transport via diffusion (extracellular to periplasm)
   Acetate [extracellular space] <=> Acetate [periplasm]
   Genes: WP_083991049.1

4. Agmatine transport via diffusion (extracellular to periplasm)
   Agmatine [extracellular space] <=> Agmatine [periplasm]

5. Allantoin transport via diffusion (extracellular to periplasm)
   Allantoin [extracellular space] <=> Allantoin [periplasm]

6. AMP transport via diffusion (extracellular to periplasm)
   AMP [extracellular space] <=> AMP [periplasm]

7. L-arabinose transport via diffusion (extracellular to periplasm)
   L-Arabinose [extracellular space] <=> L-Arabinose [periplasm]

8. Butyrate transport via diffusion (extracellular to periplasm)
   Butyrate (n-C4:0) [extracellular space] <=> Butyrate (n-C4:0) [periplasm]
   Genes: WP_083991049.1

9. Calcium (Ca+2) transport via diffusion (extracellular to periplasm), EC 3.6.3.8
   Calcium [extracellular space] <=> Calcium [periplasm]
   Genes: WP_083991049.1

10. Cadmium (Cd+2) transport via diffusion (extracellular to periplasm)
   Cadmium [extracellular space] <=> Cadmium [periplasm]
   Genes: WP_083991049.1

11. L-Cysteinylglycine transport via diffusion (extracellular to periplasm)
   Cys-Gly [extracellular space] <=> Cys-Gly [periplasm]

12. Citrate transport via diffusion (extracellular to periplasm)
   Citrate [extracellular space] <=> Citrate [periplasm]

13. Cellobiose transport transport via diffusion extracellular to periplasm
   Cellobiose [extracellular space] <=> Cellobiose [periplasm]
   Genes: WP_067025902.1

14. Cellobiose transport via permease
   Cellobiose [periplasm] => Cellobiose [cytosol]

15. Chloride (Cl-1) transport via diffusion (extracellular to periplasm)
   Chloride [extracellular space] <=> Chloride [periplasm]
   Genes: WP_083991049.1

16. CMP transport via diffusion (extracellular to periplasm)
   CMP [extracellular space] <=> CMP [periplasm]

17. CO2 transport via diffusion (extracellular to periplasm)
   CO2 [extracellular space] <=> CO2 [periplasm]
   Genes: WP_083991049.1

18. Cobalt (Co+2) transport via diffusion (extracellular to periplasm)
   Co2+ [extracellular space] <=> Co2+ [periplasm]
   Genes: WP_083991049.1

19. Copper (Cu+2) transport via diffusion (extracellular to periplasm)
   Cu2+ [extracellular space] <=> Cu2+ [periplasm]
   Genes: WP_083991049.1

20. D-Alanine transport via diffusion (extracellular to periplasm)
   D-Alanine [extracellular space] <=> D-Alanine [periplasm]

21. DAMP transport via diffusion (extracellular to periplasm)
   DAMP [extracellular space] <=> DAMP [periplasm]

22. D-arabinose transport via diffusion (extracellular to periplasm)
   D Arabinose [extracellular space] <=> D Arabinose [periplasm]
   Genes: WP_067025902.1

23. Decanoate transport via diffusion (extracellular to periplasm)
   Decanoate (n-C10:0) [extracellular space] <=> Decanoate (n-C10:0) [periplasm]

24. DCMP transport via diffusion (extracellular to periplasm)
   DCMP [extracellular space] <=> DCMP [periplasm]

25. DGMP transport via diffusion (extracellular to periplasm)
   DGMP [extracellular space] <=> DGMP [periplasm]

26. Deoxyguanosine transport via diffusion (extracellular to periplasm)
   Deoxyguanosine [extracellular space] <=> Deoxyguanosine [periplasm]

27. DTMP transport via diffusion (extracellular to periplasm)
   DTMP [extracellular space] <=> DTMP [periplasm]

28. Ethanol transport via diffusion (extracellular to periplasm)
   Ethanol [extracellular space] <=> Ethanol [periplasm]
   Genes: WP_083991049.1

29. Iron (II) transport via diffusion (extracellular to periplasm)
   Fe2+ [extracellular space] <=> Fe2+ [periplasm]
   Genes: WP_083991049.1

30. Iron (III) transport via diffusion (extracellular to periplasm)
   Fe3+ [extracellular space] <=> Fe3+ [periplasm]
   Genes: WP_083991049.1

31. Formate transport via diffusion (extracellular to periplasm)
   Formate [extracellular space] <=> Formate [periplasm]
   Genes: WP_083991049.1

32. D-fructose transport via diffusion (extracellular to periplasm)
   D-Fructose [extracellular space] <=> D-Fructose [periplasm]

33. Glycerophoglycerol transport via diffusion (extracellular to periplasm)
   Glycerophosphoglycerol [extracellular space] <=> Glycerophosphoglycerol [periplasm]

34. L-galactonate transport via diffusion (extracellular to periplasm)
   L-Galactonate [extracellular space] <=> L-Galactonate [periplasm]

35. D-glucuronat transport via diffusion (extracellular to periplasm)
   D-Glucuronate [extracellular space] <=> D-Glucuronate [periplasm]
   Genes: WP_083991049.1

36. Glycerol-3-phosphate transport via diffusion (extracellular to periplasm)
   Glycerol 3-phosphate [extracellular space] <=> Glycerol 3-phosphate [periplasm]

37. Glycerol transport via diffusion (extracellular to periplasm)
   Glycerol [extracellular space] <=> Glycerol [periplasm]
   Genes: WP_083991049.1

38. GMP transport via diffusion (extracellular to periplasm)
   GMP [extracellular space] <=> GMP [periplasm]

39. Guanosine transport via diffusion (extracellular to periplasm)
   Guanosine [extracellular space] <=> Guanosine [periplasm]

40. H2O transport via diffusion (extracellular to periplasm)
   H2O [extracellular space] <=> H2O [periplasm]
   Genes: WP_083991049.1 (can also be spontaneous)

41. Hydrogen transport via diffusion (extracellular to periplasm)
   H2 [extracellular space] <=> H2 [periplasm]
   Genes: WP_083991049.1

42. L-histidine transport via diffusion (extracellular to periplasm)
   L-Histidine [extracellular space] <=> L-Histidine [periplasm]

43. Proton transport via diffusion (extracellular to periplasm)
   H+ [extracellular space] <=> H+ [periplasm]
   Genes: WP_083991049.1

44. Hexanoate transport via diffusion (extracellular to periplasm)
   Hexanoate (n-C6:0) [extracellular space] <=> Hexanoate (n-C6:0) [periplasm]

45. Hypoxanthine transport via diffusion (extracellular to periplasm)
   Hypoxanthine [extracellular space] <=> Hypoxanthine [periplasm]
   Genes: WP_083991049.1

46. Citrate transport via diffusion extracellular to periplasm
   Isocitrate [extracellular space] <=> Isocitrate [periplasm]

47. L-idonate transport via diffusion (extracellular to periplasm)
   L-Idonate [extracellular space] <=> L-Idonate [periplasm]

48. L-isoleucine transport via diffusion (extracellular to periplasm)
   L-Isoleucine [extracellular space] <=> L-Isoleucine [periplasm]
   Genes: WP_083991049.1

49. IMP transport via diffusion (extracellular to periplasm)
   IMP [extracellular space] <=> IMP [periplasm]

50. Potassium transport via diffusion (extracellular to periplasm)
   Potassium [extracellular space] <=> Potassium [periplasm]
   Genes: WP_083991049.1

51. L-leucine transport via diffusion (extracellular to periplasm)
   L-Leucine [extracellular space] <=> L-Leucine [periplasm]
   Genes: WP_083991049.1

52. L-lysine transport via diffusion (extracellular to periplasm)
   L-Lysine [extracellular space] <=> L-Lysine [periplasm]
   Genes: WP_083991049.1

53. Methanol transport via diffusion (extracellular to periplasm)
   Methanol [extracellular space] <=> Methanol [periplasm]
   Genes: WP_083991049.1

54. Magnesium (Mg+2) transport via diffusion (extracellular to periplasm)
   Magnesium [extracellular space] <=> Magnesium [periplasm]
   Genes: WP_083991049.1

55. Manganese (Mn+2) transport via diffusion (extracellular to periplasm)
   Mn2+ [extracellular space] <=> Mn2+ [periplasm]
   Genes: WP_083991049.1

56. Sodium transport via diffusion (extracellular to periplasm)
   Sodium [extracellular space] <=> Sodium [periplasm]
   Genes: WP_083991049.1

57. Ammonia transport via diffusion (extracellular to periplasm)
   Ammonium [extracellular space] <=> Ammonium [periplasm]
   Genes: WP_083991049.1 (can also be spontaneous)

58. Nickel transport via diffusion (extracellular to periplasm)
   Nickel [extracellular space] <=> Nickel [periplasm]
   Genes: WP_083991049.1

59. Nitrite transport via diffusion (extracellular to periplasm)
   Nitrite [extracellular space] <=> Nitrite [periplasm]
   Genes: WP_083991049.1

60. Nitrate transport via diffusion (extracellular to periplasm)
   Nitrate [extracellular space] <=> Nitrate [periplasm]
   Genes: WP_083991049.1

61. Octanoate transport via diffusion (extracellular to periplasm)
   Octanoate (n-C8:0) [extracellular space] <=> Octanoate (n-C8:0) [periplasm]

62. Phosphate transport via diffusion (extracellular to periplasm)
   Phosphate [extracellular space] <=> Phosphate [periplasm]
   Genes: WP_083991049.1

63. Propionate transport via diffusion
   Propionate (n-C3:0) [extracellular space] <=> Propionate (n-C3:0) [periplasm]
   Genes: WP_083991049.1

64. L-Prolinylglycine transport via diffusion (extracellular to periplasm)
   L-Prolinylglycine [extracellular space] <=> L-Prolinylglycine [periplasm]

65. Pyruvate transport via diffusion (extracellular to periplasm)
   Pyruvate [extracellular space] <=> Pyruvate [periplasm]
   Genes: WP_083991049.1

66. Ribose transport via diffusion (extracellular to periplasm)
   D-Ribose [extracellular space] <=> D-Ribose [periplasm]

67. L-serine transport via diffusion (extracellular to periplasm)
   L-Serine [extracellular space] <=> L-Serine [periplasm]

68. Shikimate transport via diffusion (extracellular to periplasm)
   Shikimate [extracellular space] <=> Shikimate [periplasm]

69. Sulfate transport via diffusion (extracellular to periplasm)
   Sulfate [extracellular space] <=> Sulfate [periplasm]
   Genes: WP_083991049.1

70. L-threonine transport via diffusion (extracellular to periplasm)
   L-Threonine [extracellular space] <=> L-Threonine [periplasm]

71. UMP transport via diffusion (extracellular to periplasm)
   UMP [extracellular space] <=> UMP [periplasm]

72. Uracil transport via diffusion (extracellular to periplasm)
   Uracil [extracellular space] <=> Uracil [periplasm]

73. L-valine transport via diffusion (extracellular to periplasm)
   L-Valine [extracellular space] <=> L-Valine [periplasm]
   Genes: WP_083991049.1

74. Zinc (Zn+2) transport via diffusion (extracellular to periplasm)
   Zinc [extracellular space] <=> Zinc [periplasm]
   Genes: WP_083991049.1

Genes: WP_083991049.1, WP_067025902.1